Organism: Nicotiana sylvestris
Source: PlantRegMap

Genes with the motif in their promoter (296):
LOC104210021, LOC104210083, LOC104210209, LOC104210332, LOC104210618, LOC104210673, LOC104210821, LOC104210930, LOC104210982, LOC104211185, LOC104211289, LOC104211432, LOC104211652, LOC104211702, LOC104211802, LOC104211973, LOC104211984, LOC104212014, LOC104212391, LOC104212489, LOC104212629, LOC104212849, LOC104212926, LOC104212937, LOC104213131,
LOC104213327, LOC104213687, LOC104213707, LOC104213720, LOC104213821, LOC104213839, LOC104213899, LOC104214112, LOC104214483, LOC104214710, LOC104214848, LOC104214898, LOC104214941, LOC104215116, LOC104215308, LOC104215515, LOC104215666, LOC104215899, LOC104215932, LOC104216005, LOC104216170, LOC104216318, LOC104216453, LOC104216641, LOC104216701,
LOC104217141, LOC104217208, LOC104217229, LOC104217489, LOC104217570, LOC104217814, LOC104217815, LOC104217872, LOC104218020, LOC104218065, LOC104218147, LOC104218388, LOC104218451, LOC104218470, LOC104218484, LOC104218510, LOC104218529, LOC104218549, LOC104218603, LOC104218860, LOC104218883, LOC104218971, LOC104219135, LOC104219444, LOC104219681,
LOC104219941, LOC104219948, LOC104220147, LOC104221061, LOC104221148, LOC104221170, LOC104221225, LOC104221372, LOC104221400, LOC104221553, LOC104221641, LOC104221842, LOC104222062, LOC104222352, LOC104222374, LOC104222391, LOC104222568, LOC104222696, LOC104222755, LOC104222902, LOC104222956, LOC104223041, LOC104223052, LOC104223096, LOC104223122,
LOC104223123, LOC104223198, LOC104223399, LOC104223894, LOC104223958, LOC104223992, LOC104224003, LOC104224604, LOC104224998, LOC104225069, LOC104225306, LOC104225663, LOC104225864, LOC104225871, LOC104226007, LOC104226108, LOC104226260, LOC104226466, LOC104226501, LOC104226573, LOC104226726, LOC104226835, LOC104226883, LOC104226938, LOC104227081,
LOC104227088, LOC104227190, LOC104227377, LOC104227418, LOC104227458, LOC104227502, LOC104227574, LOC104227593, LOC104227605, LOC104227720, LOC104228055, LOC104228348, LOC104228504, LOC104228588, LOC104228689, LOC104229008, LOC104229106, LOC104229149, LOC104229231, LOC104229295, LOC104229448, LOC104229493, LOC104229541, LOC104229992, LOC104230026,
LOC104230044, LOC104230095, LOC104230194, LOC104230206, LOC104230520, LOC104231116, LOC104231147, LOC104231244, LOC104231293, LOC104231319, LOC104231376, LOC104231395, LOC104231564, LOC104232056, LOC104232108, LOC104232419, LOC104232456, LOC104232543, LOC104233045, LOC104233055, LOC104233165, LOC104233206, LOC104233221, LOC104233240, LOC104233482,
LOC104234249, LOC104234274, LOC104234360, LOC104234598, LOC104234853, LOC104234957, LOC104234970, LOC104234983, LOC104235232, LOC104235258, LOC104235302, LOC104235305, LOC104235414, LOC104235447, LOC104235570, LOC104235708, LOC104235841, LOC104235893, LOC104235993, LOC104236086, LOC104236345, LOC104236422, LOC104236496, LOC104236512, LOC104236625,
LOC104236779, LOC104236860, LOC104236897, LOC104236928, LOC104236935, LOC104237361, LOC104237376, LOC104237555, LOC104237803, LOC104237927, LOC104238091, LOC104239021, LOC104239165, LOC104239211, LOC104239253, LOC104239640, LOC104239894, LOC104239913, LOC104240164, LOC104240208, LOC104240323, LOC104240375, LOC104240391, LOC104240909, LOC104240931,
LOC104241179, LOC104241734, LOC104241795, LOC104241817, LOC104241900, LOC104242010, LOC104242059, LOC104242142, LOC104242219, LOC104242244, LOC104242488, LOC104242519, LOC104242571, LOC104242953, LOC104243306, LOC104243666, LOC104243733, LOC104243954, LOC104244019, LOC104244099, LOC104244112, LOC104244196, LOC104244208, LOC104244270, LOC104244324,
LOC104244420, LOC104244464, LOC104244703, LOC104244790, LOC104244791, LOC104244841, LOC104245017, LOC104245126, LOC104245361, LOC104245460, LOC104245731, LOC104245830, LOC104246248, LOC104246403, LOC104246443, LOC104246516, LOC104246571, LOC104246644, LOC104246847, LOC104246872, LOC104247237, LOC104247339, LOC104247504, LOC104247523, LOC104247921,
LOC104247922, LOC104247986, LOC104248023, LOC104248337, LOC104248533, LOC104248674, LOC104248786, LOC104249144, LOC104249560, LOC104249613, LOC104249705, LOC104249713, LOC104249719, LOC104249848, LOC104249849, TRNAK-UUU, TRNAN-GUU, TRNAP-UGG, TRNAS-AGA, TRNAT-AGU, TRNAV-AAC

Regulon: LOC104225668 targets
